A KEGG organism pathway
Organism: Burkholderia gladioli ATCC 10248 (Prokaryotes > Bacteria > Betaproteobacteria > Burkholderia)
Projected from a reference pathway through KEGG orthologs, so not all of it need apply to this organism.

[Reaction sequence 1]
1. Betaine => N,N-Dimethylglycine. Betaine + NADH + H+ + Oxygen <=> N,N-Dimethylglycine + NAD+ + Formaldehyde + H2O (R13016, EC 1.14.13.251). Catalysed by glycine betaine monooxygenase A: BM43_4385, BM43_4047; glycine betaine monooxygenase B: BM43_4046, BM43_4386.
2. N,N-Dimethylglycine => Sarcosine. N,N-Dimethylglycine + Tetrahydrofolate + Electron-transferring flavoprotein <=> Sarcosine + 5,10-Methylenetetrahydrofolate + Reduced electron-transferring flavoprotein (R01565, EC 1.5.8.4). Catalysed by dimethylglycine dehydrogenase: BM43_4044. Alternatively: N,N-Dimethylglycine + 2 Oxidized ferredoxin + H2O <=> Sarcosine + Formaldehyde + 2 Reduced ferredoxin + 2 H+ (R13028, EC 1.5.7.3). Catalysed by N,N-dimethylglycine/sarcosine dehydrogenase: BM43_4381; N,N-dimethylglycine/sarcosine dehydrogenase ferredoxin subunit: BM43_4382; N,N-dimethylglycine/sarcosine catabolism electron transfer flavoprotein subunit alpha: BM43_4383; N,N-dimethylglycine/sarcosine catabolism electron transfer flavoprotein subunit beta: BM43_4384.
3. Sarcosine => Glycine. Sarcosine + H2O + Oxygen <=> Glycine + Formaldehyde + Hydrogen peroxide (R00610, EC 1.5.3.1). Catalysed by sarcosine oxidase, subunit alpha: BM43_4052, BM43_4312; sarcosine oxidase, subunit beta: BM43_4310, BM43_4054; sarcosine oxidase, subunit delta: soxD (BM43_4311), BM43_4053; sarcosine oxidase, subunit gamma: BM43_4313, BM43_4051. Alternatively: Sarcosine + Tetrahydrofolate + Oxygen <=> Glycine + 5,10-Methylenetetrahydrofolate + Hydrogen peroxide (R12967, EC 1.5.3.24). Catalysed by sarcosine oxidase, subunit alpha: BM43_4052, BM43_4312; sarcosine oxidase, subunit beta: BM43_4310, BM43_4054; sarcosine oxidase, subunit delta: soxD, BM43_4053; sarcosine oxidase, subunit gamma: BM43_4313, BM43_4051. Alternatively: Sarcosine + 2 Oxidized ferredoxin + H2O <=> Glycine + Formaldehyde + 2 Reduced ferredoxin + 2 H+ (R13029, EC 1.5.7.3). Catalysed by N,N-dimethylglycine/sarcosine dehydrogenase: BM43_4381; N,N-dimethylglycine/sarcosine dehydrogenase ferredoxin subunit: BM43_4382; N,N-dimethylglycine/sarcosine catabolism electron transfer flavoprotein subunit alpha: BM43_4383; N,N-dimethylglycine/sarcosine catabolism electron transfer flavoprotein subunit beta: BM43_4384.
4. Glycine <=> L-Serine. 5,10-Methylenetetrahydrofolate + Glycine + H2O <=> Tetrahydrofolate + L-Serine (R00945, EC 2.1.2.1). Catalysed by glycine hydroxymethyltransferase: BM43_2120, BM43_7243.
5. L-Serine => Pyruvate. L-Serine <=> Pyruvate + Ammonia (R00220, EC 4.3.1.17, 4.3.1.19). Catalysed by L-serine dehydratase: BM43_4309, BM43_1509; threonine dehydratase: ilvA (BM43_940), BM43_6207, ilvA (BM43_4621), psdht (BM43_3741).

[Reaction sequence 2]
1. L-Aspartate => 4-Phospho-L-aspartate. ATP + L-Aspartate <=> ADP + 4-Phospho-L-aspartate (R00480, EC 2.7.2.4). Catalysed by aspartate kinase: BM43_100.
2. 4-Phospho-L-aspartate => L-Aspartate 4-semialdehyde. L-Aspartate 4-semialdehyde + Orthophosphate + NADP+ <=> 4-Phospho-L-aspartate + NADPH + H+ (R02291, EC 1.2.1.11). Catalysed by aspartate-semialdehyde dehydrogenase: asd (BM43_5535).
3. L-Aspartate 4-semialdehyde <=> L-Homoserine. L-Homoserine + NAD+ <=> L-Aspartate 4-semialdehyde + NADH + H+ (R01773, EC 1.1.1.3). Catalysed by homoserine dehydrogenase: BM43_7184, BM43_3642. Alternatively: L-Homoserine + NADP+ <=> L-Aspartate 4-semialdehyde + NADPH + H+ (R01775, EC 1.1.1.3). Catalysed by homoserine dehydrogenase: BM43_7184, BM43_3642.
4. L-Homoserine => O-Phospho-L-homoserine. ATP + L-Homoserine <=> ADP + O-Phospho-L-homoserine (R01771, EC 2.7.1.39). Catalysed by homoserine kinase type II: thrB (BM43_5816).
5. O-Phospho-L-homoserine => L-Threonine. O-Phospho-L-homoserine + H2O <=> L-Threonine + Orthophosphate (R01466, EC 4.2.3.1). Catalysed by threonine synthase: thrC (BM43_3641), BM43_3986.

[Reaction sequence 3]
1. 3-Phospho-D-glycerate <=> 3-Phosphonooxypyruvate. 3-Phospho-D-glycerate + NAD+ <=> 3-Phosphonooxypyruvate + NADH + H+ (R01513, EC 1.1.1.95). Catalysed by D-3-phosphoglycerate dehydrogenase / 2-oxoglutarate reductase: BM43_6421, BM43_5638, BM43_1357.
2. 3-Phosphonooxypyruvate <=> O-Phospho-L-serine. O-Phospho-L-serine + 2-Oxoglutarate <=> 3-Phosphonooxypyruvate + L-Glutamate (R04173, EC 2.6.1.52). Catalysed by phosphoserine aminotransferase: serC (BM43_2810), serC (BM43_2336).
3. O-Phospho-L-serine => L-Serine. O-Phospho-L-serine + H2O <=> L-Serine + Orthophosphate (R00582, EC 3.1.3.3). Catalysed by phosphoserine phosphatase: serB (BM43_3575).

[Reaction sequence 4]
1. Choline => Betaine aldehyde. Choline + Acceptor <=> Betaine aldehyde + Reduced acceptor (R01025, EC 1.1.99.1). Catalysed by choline dehydrogenase: betA (BM43_4364).
2. Betaine aldehyde => Betaine. Betaine aldehyde + NAD+ + H2O <=> Betaine + NADH + 2 H+ (R02565, EC 1.2.1.8). Catalysed by betaine-aldehyde dehydrogenase: BM43_5571, betB (BM43_4365), BM43_5580. Alternatively: Betaine aldehyde + NADP+ + H2O <=> Betaine + NADPH + 2 H+ (R02566, EC 1.2.1.8). Catalysed by betaine-aldehyde dehydrogenase: BM43_5571, betB, BM43_5580.

[Reaction sequence 5]
1. Glycine + Lipoylprotein <=> [Protein]-S8-aminomethyldihydrolipoyllysine + CO2 (R03425, EC 1.4.4.2). Catalysed by glycine cleavage system P protein (glycine dehydrogenase): gcvP (BM43_1511).
2. [Protein]-S8-aminomethyldihydrolipoyllysine + Tetrahydrofolate <=> Dihydrolipoylprotein + 5,10-Methylenetetrahydrofolate + Ammonia (R04125, EC 2.1.2.10). Catalysed by glycine cleavage system T protein (aminomethyltransferase): gcvT (BM43_1513).
3. Dihydrolipoylprotein => Lipoylprotein. Dihydrolipoylprotein + NAD+ <=> Lipoylprotein + NADH + H+ (R03815, EC 1.8.1.4). Catalysed by dihydrolipoyl dehydrogenase: lpdV (BM43_7062), lpdA (BM43_257), lpdA (BM43_3098).
4. From the substrate of step 2: Glycine + Tetrahydrofolate => Ammonia + 5,10-Methylenetetrahydrofolate. Glycine + Tetrahydrofolate + NAD+ <=> 5,10-Methylenetetrahydrofolate + Ammonia + CO2 + NADH + H+ (R01221, EC 1.4.1.27). Catalysed by glycine cleavage system P protein (glycine dehydrogenase): gcvP; dihydrolipoyl dehydrogenase: lpdV, lpdA; glycine cleavage system T protein (aminomethyltransferase): gcvT; glycine cleavage system H protein: gcvH (BM43_1512).

[Reaction sequence 6 (genes listed for only part of it)]
1. L-Aspartate => 4-Phospho-L-aspartate. Reaction R00480 (BM43_100), as in step 1 of reaction sequence 2.
2. 4-Phospho-L-aspartate => L-Aspartate 4-semialdehyde. Reaction R02291 (asd), as in step 2 of reaction sequence 2.
3. L-Aspartate 4-semialdehyde => L-2,4-Diaminobutanoate. L-Glutamate + L-Aspartate 4-semialdehyde <=> 2-Oxoglutarate + L-2,4-Diaminobutanoate (R06977, EC 2.6.1.76). Catalysed by L-2,4-diaminobutyrate transaminase: BM43_5759.
4. L-2,4-Diaminobutanoate => N(gamma)-Acetyldiaminobutyrate. Reaction R06978. No gene is listed for this step.
5. N(gamma)-Acetyldiaminobutyrate => Ectoine. N(gamma)-Acetyldiaminobutyrate <=> H2O + Ectoine (R06979, EC 4.2.1.108). Catalysed by L-ectoine synthase: BM43_6914.

[Further reactions]
  L-Aspartate 4-semialdehyde => L-Aspartate. L-Aspartate 4-semialdehyde + NAD+ + H2O <=> L-Aspartate + NADH + H+ (R09805, EC 1.2.1.-). Catalysed by aspartate-semialdehyde dehydrogenase: BM43_5760.
  L-Threonine <=> Glycine. L-Threonine <=> Glycine + Acetaldehyde (R00751, EC 4.1.2.48). Catalysed by threonine aldolase: ltaA (BM43_2873), BM43_4866, psald (BM43_5541), ltaA (BM43_1206), ltaE (BM43_6580).
  Glycine <=> L-2-Amino-3-oxobutanoic acid. Acetyl-CoA + Glycine <=> CoA + L-2-Amino-3-oxobutanoic acid (R00371, EC 2.3.1.29). Catalysed by glycine C-acetyltransferase: kbl (BM43_6735).
  Glycine <=> L-Allothreonine. L-Allothreonine <=> Glycine + Acetaldehyde (R06171, EC 4.1.2.48). Catalysed by threonine aldolase: ltaA, BM43_4866, psald, ltaE.
  L-Allothreonine => L-2-Amino-3-oxobutanoic acid. L-Allothreonine + NADP+ <=> L-2-Amino-3-oxobutanoic acid + NADPH + H+ (R10851, EC 1.1.1.381). Catalysed by 3-hydroxy acid dehydrogenase / malonic semialdehyde reductase: ydfG (BM43_2119).
  L-Threonine => 2-Oxobutanoate. L-Threonine <=> 2-Oxobutanoate + Ammonia (R00996, EC 4.3.1.19). Catalysed by threonine dehydratase: ilvA, BM43_6207, psdht.
  L-Threonine => L-2-Amino-3-oxobutanoic acid. L-Threonine + NAD+ <=> L-2-Amino-3-oxobutanoic acid + NADH + H+ (R01465, EC 1.1.1.103). Catalysed by threonine 3-dehydrogenase: tdh (BM43_6736).
  L-Serine <=> D-Serine (R00589, EC 5.1.1.10). Catalysed by amino-acid racemase: BM43_266.
  D-Serine <=> Pyruvate. D-Serine <=> Pyruvate + Ammonia (R00221, EC 4.3.1.18). Catalysed by D-serine dehydratase: BM43_945.
  L-Serine => Phosphatidylserine. CDP-diacylglycerol + L-Serine <=> CMP + Phosphatidylserine (R01800, EC 2.7.8.8). Catalysed by CDP-diacylglycerol---serine O-phosphatidyltransferase: pssA (BM43_398).
  L-Serine => L-Tryptophan. L-Serine + Indoleglycerol phosphate <=> L-Tryptophan + D-Glyceraldehyde 3-phosphate + H2O (R02722, EC 4.2.1.20). Catalysed by tryptophan synthase alpha chain: trpA (BM43_5529); tryptophan synthase beta chain: trpB (BM43_5531).
  D-Glycerate <=> Hydroxypyruvate. D-Glycerate + NAD+ <=> Hydroxypyruvate + NADH + H+ (R01388, EC 1.1.1.81). Catalysed by glyoxylate/hydroxypyruvate/2-ketogluconate reductase: BM43_4070, BM43_2404, ghrB (BM43_3539); glyoxylate/hydroxypyruvate reductase: BM43_5772, BM43_1686, BM43_4425, BM43_1159.
  D-Glycerate <=> Hydroxypyruvate. D-Glycerate + NADP+ <=> Hydroxypyruvate + NADPH + H+ (R01392, EC 1.1.1.79, 1.1.1.81). Catalysed by glyoxylate/hydroxypyruvate/2-ketogluconate reductase: BM43_4070, BM43_2404, ghrB; glyoxylate/hydroxypyruvate reductase: BM43_5772, BM43_1686, BM43_4425, BM43_1159.
  D-Glycerate => 2-Phospho-D-glycerate. D-Glycerate + ATP <=> 2-Phospho-D-glycerate + ADP (R08572, EC 2.7.1.165). Catalysed by glycerate 2-kinase: BM43_3717.
  2-Phospho-D-glycerate <=> 3-Phospho-D-glycerate (R01518, EC 5.4.2.11). Catalysed by 2,3-bisphosphoglycerate-dependent phosphoglycerate mutase: gpmA (BM43_1054); 2,3-bisphosphoglycerate-dependent phosphoglycerate mutase: BM43_2001.

This pathway is Glycine, serine and threonine metabolism - Burkholderia gladioli ATCC 10248.
KEGG pathway bgo00260
Class: Metabolism > Amino acid metabolism

[Modules complete in this genome]
  Serine biosynthesis, glycerate-3P => serine (M00020)
  Threonine biosynthesis, aspartate => homoserine => threonine (M00018)
  Betaine biosynthesis, choline => betaine (M00555)
  Glycine cleavage system (M00621)
  Betaine degradation, bacteria, betaine => pyruvate (M00975)
